KIAA1755
Organism: Homo sapiens
Evidence: text mining, prediction, high-throughput screens or automatic expansion of pathway diagrams; not curated as such by hand
Identifier: Q5JYT7
Protein name: Uncharacterized protein KIAA1755

Text-mined or predicted regulation:
1. Transcription factors without a cited paper, each regulates transcription of KIAA1755: CEBPA, CTCF, EGR1, ESR1, FOS, FOXA1, GATA2, GATA3, HNF4A, STAT1 [PAZAR, DoRothEA confidence D]; FOSL1, HSF1, NFYA, NFYB, SATB1, SMAD3, USF1, USF2, VDR, ZNF165, ZNF92 [ReMap, DoRothEA confidence D]